Pathway: Quorum sensing - Streptococcus pluranimalium
KEGG pathway splr02024
Organism: Streptococcus pluranimalium (Prokaryotes > Bacteria > Bacilli > Streptococcus)
Genes are placed on KEGG's reference pathway by orthology. The organism may not use every step.
Class: Cellular Processes > Cellular community - prokaryotes

[Interactions and regulation (reference wiring, genes placed by orthology)]
  C0J00_07195 [agrC]/C0J00_09465 [agrC]/C0J00_09470 [agrC] activates C0J00_07200 [agrA]/C0J00_09460 [agrA] by phosphorylation.
  C0J00_07200 [agrA]/C0J00_09460 [agrA] induces expression of C0J00_07200 [agrA]/C0J00_09460 [agrA] and C0J00_07195 [agrC]/C0J00_09465 [agrC]/C0J00_09470 [agrC].
  Oxygen activates C0J00_05305 [ciaH].
  C0J00_05305 [ciaH] activates C0J00_05310 [ciaR] by phosphorylation.
  C0J00_00420 [comR]/C0J00_09535 [comR] induces expression of C0J00_00115 [comX1_2]/C0J00_01540 [comX1_2].
  C0J00_07200 [agrA]/C0J00_09460 [agrA] induces expression of C0J00_07185 [blpA] and C0J00_07190 [blpB].
  C0J00_08000 [luxS] is linked to R-THMF (relation type not given).
  C0J00_06850 [nisK] activates C0J00_06855 [nisR] by phosphorylation.
  C0J00_06855 [nisR] induces expression of C0J00_06850 [nisK], C0J00_06855 [nisR], C0J00_06870 [nisF], C0J00_06865 [nisE] and C0J00_06860 [nisG].

[Genes]
  C0J00_08000: S-ribosylhomocysteine lyase [K07173; EC 4.4.1.21]
  C0J00_02290: branched-chain amino acid ABC transporter substrate-binding protein [K01999]
  C0J00_02295: branched-chain amino acid ABC transporter permease [K01997]
  C0J00_02300: branched-chain amino acid ABC transporter permease [K01998]
  C0J00_02305: ABC transporter ATP-binding protein [K01995]
  C0J00_02310: ABC transporter ATP-binding protein [K01996]
  C0J00_07195: ATP-binding protein [K07706; EC 2.7.13.3]
  C0J00_09465: ATP-binding protein [K07706; EC 2.7.13.3]
  C0J00_09470: hypothetical protein [K07706; EC 2.7.13.3]
  C0J00_07200: DNA-binding response regulator [K07707]
  C0J00_09460: DNA-binding response regulator [K07707]
  C0J00_05305: sensor histidine kinase [K14982; EC 2.7.13.3]
  C0J00_05310: DNA-binding response regulator [K14983]
  C0J00_01450: peptide ABC transporter ATP-binding protein [K15580]
  C0J00_01475: ABC transporter substrate-binding protein [K15580]
  C0J00_09060: ABC transporter substrate-binding protein [K15580]
  C0J00_01455: peptide ABC transporter permease [K15581]
  C0J00_01480: peptide ABC transporter permease [K15581]
  C0J00_01460: ABC transporter permease [K15582]
  C0J00_01485: ABC transporter permease [K15582]
  C0J00_01465: ABC transporter ATP-binding protein [K15583]
  C0J00_01490: ABC transporter ATP-binding protein [K15583]
  C0J00_01470: peptide ABC transporter ATP-binding protein [K10823]
  C0J00_01495: ABC transporter ATP-binding protein [K10823]
  C0J00_00420: XRE family transcriptional regulator [K20342]
  C0J00_09535: hypothetical protein [K20342]
  C0J00_00115: hypothetical protein [K12296]
  C0J00_01540: competence protein ComX [K12296]
  C0J00_07185: peptide ABC transporter ATP-binding protein [K20344]
  C0J00_07190: bacteriocin ABC transporter ATP-binding protein [K20345]
  lacD (C0J00_01075): tagatose-bisphosphate aldolase [K01635; EC 4.1.2.40]
  lacD (C0J00_08125): tagatose-bisphosphate aldolase [K01635; EC 4.1.2.40]
  C0J00_02010: membrane protein insertase YidC [K03217]
  C0J00_09355: hypothetical protein [K03217]
  C0J00_01130: preprotein translocase subunit SecE [K03073]
  C0J00_02655: preprotein translocase subunit SecG [K03075]
  C0J00_00620: preprotein translocase subunit SecY [K03076]
  C0J00_01290: preprotein translocase subunit YajC [K03210]
  secA (C0J00_08350): preprotein translocase subunit SecA [K03070; EC 7.4.2.8]
  C0J00_07255: signal recognition particle-docking protein FtsY [K03110]
  C0J00_05700: signal recognition particle protein [K03106; EC 3.6.5.4]
  C0J00_06850: two-component sensor histidine kinase [K20487; EC 2.7.13.3]
  C0J00_06855: DNA-binding response regulator [K20488]
  C0J00_06870: lantibiotic ABC transporter ATP-binding protein [K20490]
  C0J00_06865: lantibiotic immunity ABC transporter MutE/EpiE family permease subunit [K20491]
  C0J00_06860: lantibiotic immunity ABC transporter MutG family permease subunit [K20492]
